Phytoene biosynthesis in Zymoseptoria tritici ST99CH_3D7

Class: Carotenoid biosynthesis. Proteins placed by automatic annotation (unreviewed entries).

Sub-pathway: all-trans-phytoene from geranylgeranyl diphosphate
Step 1 of 1: 15-cis-phytoene synthase (EC 2.5.1.32); lycopene beta-cyclase (EC 5.5.1.19). Genes: ZT3D7_G11517 (A0A1X7S9K7)
  2 (2E,6E,10E)-geranylgeranyl diphosphate = 15-cis-phytoene + 2 diphosphate [RHEA:34475]
  all-trans-lycopene = gamma-carotene [RHEA:32219]
  gamma-carotene = all-trans-beta-carotene [RHEA:32239]
